Pathway: Glycine, serine and threonine metabolism - Poseidonibacter parvus
KEGG pathway alp00260
Organism: Poseidonibacter parvus (Prokaryotes > Bacteria > Campylobacterota > Poseidonibacter)
The steps and any description are KEGG's general ones. This genome's genes are matched to them by orthology.
Class: Metabolism > Amino acid metabolism

[Threonine biosynthesis, aspartate => homoserine => threonine (module M00018, complete in this genome)]
(1) L-Aspartate => 4-Phospho-L-aspartate. ATP + L-Aspartate <=> ADP + 4-Phospho-L-aspartate (R00480, EC 2.7.2.4). Catalysed by aspartate kinase: LPB137_07410.
(2) 4-Phospho-L-aspartate => L-Aspartate 4-semialdehyde. L-Aspartate 4-semialdehyde + Orthophosphate + NADP+ <=> 4-Phospho-L-aspartate + NADPH + H+ (R02291, EC 1.2.1.11). Catalysed by aspartate-semialdehyde dehydrogenase: LPB137_09780.
(3) L-Aspartate 4-semialdehyde <=> L-Homoserine. L-Homoserine + NAD+ <=> L-Aspartate 4-semialdehyde + NADH + H+ (R01773, EC 1.1.1.3). Catalysed by homoserine dehydrogenase: LPB137_00450. Alternatively: L-Homoserine + NADP+ <=> L-Aspartate 4-semialdehyde + NADPH + H+ (R01775, EC 1.1.1.3). Catalysed by homoserine dehydrogenase: LPB137_00450.
(4) L-Homoserine => O-Phospho-L-homoserine. ATP + L-Homoserine <=> ADP + O-Phospho-L-homoserine (R01771, EC 2.7.1.39). Catalysed by homoserine kinase: LPB137_01905.
(5) O-Phospho-L-homoserine => L-Threonine. O-Phospho-L-homoserine + H2O <=> L-Threonine + Orthophosphate (R01466, EC 4.2.3.1). Catalysed by threonine synthase: LPB137_02040.

[Serine biosynthesis, glycerate-3P => serine (module M00020, partly present)]
(1) 3-Phospho-D-glycerate <=> 3-Phosphonooxypyruvate. 3-Phospho-D-glycerate + NAD+ <=> 3-Phosphonooxypyruvate + NADH + H+ (R01513, EC 1.1.1.95). Catalysed by D-3-phosphoglycerate dehydrogenase / 2-oxoglutarate reductase: LPB137_01940.
(2) 3-Phosphonooxypyruvate <=> O-Phospho-L-serine. Reaction R04173. No gene is listed for this step.
(3) O-Phospho-L-serine => L-Serine. O-Phospho-L-serine + H2O <=> L-Serine + Orthophosphate (R00582, EC 3.1.3.3). Catalysed by phosphoserine phosphatase: LPB137_12565.

[Further reactions]
- Glycine <=> L-Serine. 5,10-Methylenetetrahydrofolate + Glycine + H2O <=> Tetrahydrofolate + L-Serine (R00945, EC 2.1.2.1). Catalysed by glycine hydroxymethyltransferase: glyA (LPB137_00160), glyA (LPB137_04280).
- L-Serine => Pyruvate. L-Serine <=> Pyruvate + Ammonia (R00220, EC 4.3.1.19). Catalysed by threonine dehydratase: LPB137_02060.
- Dihydrolipoylprotein => Lipoylprotein. Dihydrolipoylprotein + NAD+ <=> Lipoylprotein + NADH + H+ (R03815, EC 1.8.1.4). Catalysed by dihydrolipoyl dehydrogenase: LPB137_03945.
- L-Threonine => 2-Oxobutanoate. L-Threonine <=> 2-Oxobutanoate + Ammonia (R00996, EC 4.3.1.19). Catalysed by threonine dehydratase: LPB137_02060.
- L-Serine <=> D-Serine (R00589, EC 5.1.1.10). Catalysed by amino-acid racemase: LPB137_06780.
- L-Serine => Phosphatidylserine. CDP-diacylglycerol + L-Serine <=> CMP + Phosphatidylserine (R01800, EC 2.7.8.8). Catalysed by CDP-diacylglycerol---serine O-phosphatidyltransferase: LPB137_07550.
- L-Serine => L-Tryptophan. L-Serine + Indoleglycerol phosphate <=> L-Tryptophan + D-Glyceraldehyde 3-phosphate + H2O (R02722, EC 4.2.1.20). Catalysed by tryptophan synthase alpha chain: LPB137_11075; tryptophan synthase beta chain: LPB137_04320, LPB137_06955.
- D-Glycerate => 2-Phospho-D-glycerate. D-Glycerate + ATP <=> 2-Phospho-D-glycerate + ADP (R08572, EC 2.7.1.165). Catalysed by glycerate 2-kinase: LPB137_09720.
- 2-Phospho-D-glycerate <=> 3-Phospho-D-glycerate (R01518, EC 5.4.2.12). Catalysed by 2,3-bisphosphoglycerate-independent phosphoglycerate mutase: LPB137_11685.

[Modules complete in this genome]
- Threonine biosynthesis, aspartate => homoserine => threonine (M00018)
